Organism: Chlamydomonas reinhardtii
Source: MapMan bin assignment (PLAZA 5.0)

Genes assigned to this bin (1):
- CHLRE_10g434250v5 (uncharacterized protein)

MapMan bin: Protein translocation > mitochondrion > inner mitochondrion membrane TIM translocation system > component Tim23
Identifier: 23.2.3.5
Parent bin: Protein translocation > mitochondrion > inner mitochondrion membrane TIM translocation system
